Organism: Camelina sativa
Source: PlantRegMap
Method: promoter motif matches that lie in conserved elements or pass the FunTFBS conservation filter

Targets with a functional binding site (FunTFBS) (36):
Csa02g007870 Csa02g057940 Csa02g065730 Csa02g065740 Csa02g073110 Csa04g041540 Csa05g015520 Csa05g083360 Csa05g095000 Csa06g009920 Csa06g029870 Csa06g040780 Csa06g050780 Csa08g023270 Csa08g053250 Csa08g053490 Csa09g039250 Csa10g012350 Csa10g025230 Csa11g002030 Csa11g088480 Csa11g093770 Csa11g093780 Csa11g094460 Csa12g042300
Csa12g044460 Csa13g043160 Csa16g002050 Csa16g005770 Csa16g034940 Csa16g045460 Csa17g084470 Csa18g029820 Csa18g029830 Csa18g033210 Csa18g033220

Regulon: Csa17g002230 targets
